Peptidoglycan biosynthesis in Nocardia otitidiscaviarum

Class: Cell wall biogenesis. Proteins placed by automatic annotation (unreviewed entries).

Member: D-alanine--D-alanine ligase (EC 6.3.2.4). Genes: ddl (NCTC1934_03605, A0A378YRD6)
  2 D-alanine + ATP = D-alanyl-D-alanine + ADP + phosphate + H(+) [RHEA:11224]
Member: UDP-N-acetylmuramate dehydrogenase (EC 1.3.1.98). Genes: murB (NCTC1934_01178, A0A378YB45)
  UDP-N-acetyl-alpha-D-muramate + NADP(+) = UDP-N-acetyl-3-O-(1-carboxyvinyl)-alpha-D-glucosamine + NADPH + H(+) [RHEA:12248]
Member: UDP-N-acetylmuramoyl-L-alanine--D-glutamate ligase (EC 6.3.2.9). Genes: murD (NCTC1934_05439, A0A379JIM4)
  UDP-N-acetyl-alpha-D-muramoyl-L-alanine + D-glutamate + ATP = UDP-N-acetyl-alpha-D-muramoyl-L-alanyl-D-glutamate + ADP + phosphate + H(+) [RHEA:16429]
Member: UDP-N-acetylglucosamine 1-carboxyvinyltransferase (EC 2.5.1.7). Genes: murA (NCTC1934_02984, A0A378YLP2)
  phosphoenolpyruvate + UDP-N-acetyl-alpha-D-glucosamine = UDP-N-acetyl-3-O-(1-carboxyvinyl)-alpha-D-glucosamine + phosphate [RHEA:18681]
Member: UDP-N-acetylmuramate--L-alanine ligase (EC 6.3.2.8). Genes: murC (NCTC1934_05442, A0A379JI81)
  UDP-N-acetyl-alpha-D-muramate + L-alanine + ATP = UDP-N-acetyl-alpha-D-muramoyl-L-alanine + ADP + phosphate + H(+) [RHEA:23372]
Member: UDP-N-acetylmuramoyl-L-alanyl-D-glutamate--2,6-diaminopimelate ligase (EC 6.3.2.13). Genes: murE (NCTC1934_05436, A0A379JHW2)
  UDP-N-acetyl-alpha-D-muramoyl-L-alanyl-D-glutamate + meso-2,6-diaminopimelate + ATP = UDP-N-acetyl-alpha-D-muramoyl-L-alanyl-gamma-D-glutamyl-meso-2,6-diaminopimelate + ADP + phosphate + H(+) [RHEA:23676]
Member: peptidoglycan glycosyltransferase (EC 2.4.99.28). Genes: ftsW_2 (NCTC1934_05440, A0A379JHT2)
  [GlcNAc-(1->4)-Mur2Ac(oyl-L-Ala-gamma-D-Glu-L-Lys-D-Ala-D-Ala)](n)-di-trans,octa-cis-undecaprenyl diphosphate + beta-D-GlcNAc-(1->4)-Mur2Ac(oyl-L-Ala-gamma-D-Glu-L-Lys-D-Ala-D-Ala)-di-trans,octa-cis-undecaprenyl diphosphate = [GlcNAc-(1->4)-Mur2Ac(oyl-L-Ala-gamma-D-Glu-L-Lys-D-Ala-D-Ala)](n+1)-di-trans,octa-cis-undecaprenyl diphosphate + di-trans,octa-cis-undecaprenyl diphosphate + H(+) [RHEA:23708]
Member: UDP-N-acetylmuramoyl-tripeptide--D-alanyl-D-alanine ligase (EC 6.3.2.10). Genes: murF (NCTC1934_05437, A0A379JHH7)
  D-alanyl-D-alanine + UDP-N-acetyl-alpha-D-muramoyl-L-alanyl-gamma-D-glutamyl-meso-2,6-diaminopimelate + ATP = UDP-N-acetyl-alpha-D-muramoyl-L-alanyl-gamma-D-glutamyl-meso-2,6-diaminopimeloyl-D-alanyl-D-alanine + ADP + phosphate + H(+) [RHEA:28374]
Member: phospho-N-acetylmuramoyl-pentapeptide-transferase (EC 2.7.8.13). Genes: mraY_1 (NCTC1934_04612, A0A378YXF7), mraY_2 (NCTC1934_05438, A0A379JI29)
  UDP-N-acetyl-alpha-D-muramoyl-L-alanyl-gamma-D-glutamyl-meso-2,6-diaminopimeloyl-D-alanyl-D-alanine + di-trans,octa-cis-undecaprenyl phosphate = di-trans,octa-cis-undecaprenyl diphospho-N-acetyl-alpha-D-muramoyl-L-alanyl-D-glutamyl-meso-2,6-diaminopimeloyl-D-alanyl-D-alanine + UMP [RHEA:28386]
Member: undecaprenyldiphospho-muramoylpentapeptide beta-N-acetylglucosaminyltransferase (EC 2.4.1.227). Genes: murG (NCTC1934_05441, A0A379JJE8)
  di-trans,octa-cis-undecaprenyl diphospho-N-acetyl-alpha-D-muramoyl-L-alanyl-D-glutamyl-meso-2,6-diaminopimeloyl-D-alanyl-D-alanine + UDP-N-acetyl-alpha-D-glucosamine = di-trans,octa-cis-undecaprenyl diphospho-[N-acetyl-alpha-D-glucosaminyl-(1->4)]-N-acetyl-alpha-D-muramoyl-L-alanyl-D-glutamyl-meso-2,6-diaminopimeloyl-D-alanyl-D-alanine + UDP + H(+) [RHEA:31227]
Member: lipid II isoglutaminyl synthase (glutamine-hydrolyzing) (EC 6.3.5.13); glutaminase (EC 3.5.1.2). Genes: gatD (NCTC1934_01987, A0A378YFG5)
  beta-D-GlcNAc-(1->4)-Mur2Ac(oyl-L-Ala-gamma-D-Glu-L-Lys-D-Ala-D-Ala)-di-trans,octa-cis-undecaprenyl diphosphate + L-glutamine + ATP + H2O = beta-D-GlcNAc-(1->4)-Mur2Ac(oyl-L-Ala-D-isoglutaminyl-L-Lys-D-Ala-D-Ala)-di-trans,octa-cis-undecaprenyl diphosphate + L-glutamate + ADP + phosphate + H(+) [RHEA:57928]
  L-glutamine + H2O = L-glutamate + NH4(+) [RHEA:15889]
Member: lipid II isoglutaminyl synthase (glutamine-hydrolyzing) (EC 6.3.5.13). Genes: murT (NCTC1934_01986, A0A378YFS1)
  beta-D-GlcNAc-(1->4)-Mur2Ac(oyl-L-Ala-gamma-D-Glu-L-Lys-D-Ala-D-Ala)-di-trans,octa-cis-undecaprenyl diphosphate + L-glutamine + ATP + H2O = beta-D-GlcNAc-(1->4)-Mur2Ac(oyl-L-Ala-D-isoglutaminyl-L-Lys-D-Ala-D-Ala)-di-trans,octa-cis-undecaprenyl diphosphate + L-glutamate + ADP + phosphate + H(+) [RHEA:57928]
  beta-D-GlcNAc-(1->4)-Mur2Ac(oyl-L-Ala-gamma-D-O-P-Glu-L-Lys-D-Ala-D-Ala)-di-trans,octa-cis-undecaprenyl diphosphate + NH4(+) = beta-D-GlcNAc-(1->4)-Mur2Ac(oyl-L-Ala-D-isoglutaminyl-L-Lys-D-Ala-D-Ala)-di-trans,octa-cis-undecaprenyl diphosphate + phosphate + H(+) [RHEA:57932]
  beta-D-GlcNAc-(1->4)-Mur2Ac(oyl-L-Ala-gamma-D-Glu-L-Lys-D-Ala-D-Ala)-di-trans,octa-cis-undecaprenyl diphosphate + ATP = beta-D-GlcNAc-(1->4)-Mur2Ac(oyl-L-Ala-gamma-D-O-P-Glu-L-Lys-D-Ala-D-Ala)-di-trans,octa-cis-undecaprenyl diphosphate + ADP [RHEA:59488]
Other members. Genes: NCTC1934_01177 (A0A378YB12), NCTC1934_01674 (A0A378YBK5), NCTC1934_03208 (A0A378YKZ2), NCTC1934_04318 (A0A378YTQ8), NCTC1934_05321 (A0A379JHW1), NCTC1934_06211 (A0A379JJX1), NCTC1934_06367 (A0A379JKC4)
